# RNA processing > RNA 5'-end capping

Organism: Solanum lycopersicum
Source: MapMan bin assignment (PLAZA 5.0)

RNA processing > RNA 5'-end capping > mRNA capping enzyme (4):
- LOC101258480 (uncharacterized LOC101258480)
- LOC101259365 (uncharacterized LOC101259365)
- Solyc11g040170.3
- Solyc11g040180.3

RNA processing > RNA 5'-end capping > mRNA cap methyltransferase (3):
LOC101267011 LOC101253413 LOC101256441

RNA processing > RNA 5'-end capping > CBP80-CBP20 mRNA Cap-Binding complex (CBC) (2):
- LOC101249122 (nuclear cap-binding protein subunit 1)
- Solyc02g062620.3

Identifier: 16.1
Parent bin: RNA processing
Child terms with annotated genes: RNA processing > RNA 5'-end capping > mRNA capping enzyme (4); RNA processing > RNA 5'-end capping > mRNA cap methyltransferase (3); RNA processing > RNA 5'-end capping > CBP80-CBP20 mRNA Cap-Binding complex (CBC) (2)
